Organism: Arabidopsis thaliana
Source: MapMan bin assignment (MapMan store resource 532)

Genes assigned to this bin (1):
- DIM1A (Ribosomal RNA adenine dimethylase family protein)

MapMan bin: Protein biosynthesis > ribosome biogenesis > rRNA biosynthesis > post-transcriptional rRNA modification > methylation > rRNA adenosine dimethylase (DIM1A)
Identifier: 17.1.1.2.1.1
Parent bin: Protein biosynthesis > ribosome biogenesis > rRNA biosynthesis > post-transcriptional rRNA modification > methylation
